# Glycine, serine and threonine metabolism - Serpentinimonas maccroryi
KEGG pathway cbab00260
Organism: Serpentinimonas maccroryi (Prokaryotes > Bacteria > Betaproteobacteria > Serpentinimonas)
Genes are placed on KEGG's reference pathway by orthology. The organism may not use every step.
Class: Metabolism > Amino acid metabolism

Serine is derived from 3-phospho-D-glycerate, an intermediate of glycolysis, and glycine is derived from serine. Threonine is an essential amino acid, which animals cannot synthesize. In bacteria and plants, threonine is derived from aspartate.

## Threonine biosynthesis, aspartate => homoserine => threonine (module M00018, complete in this genome)
Step 1: L-Aspartate => 4-Phospho-L-aspartate. ATP + L-Aspartate <=> ADP + 4-Phospho-L-aspartate (R00480, EC 2.7.2.4). Catalysed by aspartate kinase: lysC (SMCB_1170).
Step 2: 4-Phospho-L-aspartate => L-Aspartate 4-semialdehyde. L-Aspartate 4-semialdehyde + Orthophosphate + NADP+ <=> 4-Phospho-L-aspartate + NADPH + H+ (R02291, EC 1.2.1.11). Catalysed by aspartate-semialdehyde dehydrogenase: SMCB_1663.
Step 3: L-Aspartate 4-semialdehyde <=> L-Homoserine. L-Homoserine + NAD+ <=> L-Aspartate 4-semialdehyde + NADH + H+ (R01773, EC 1.1.1.3). Catalysed by homoserine dehydrogenase: thrA (SMCB_1283). Alternatively: L-Homoserine + NADP+ <=> L-Aspartate 4-semialdehyde + NADPH + H+ (R01775, EC 1.1.1.3). Catalysed by homoserine dehydrogenase: thrA.
Step 4: L-Homoserine => O-Phospho-L-homoserine. ATP + L-Homoserine <=> ADP + O-Phospho-L-homoserine (R01771, EC 2.7.1.39). Catalysed by homoserine kinase type II: SMCB_0280.
Step 5: O-Phospho-L-homoserine => L-Threonine. O-Phospho-L-homoserine + H2O <=> L-Threonine + Orthophosphate (R01466, EC 4.2.3.1). Catalysed by threonine synthase: thrC (SMCB_1282).

## Serine biosynthesis, glycerate-3P => serine (module M00020, complete in this genome)
Step 1: 3-Phospho-D-glycerate <=> 3-Phosphonooxypyruvate. 3-Phospho-D-glycerate + NAD+ <=> 3-Phosphonooxypyruvate + NADH + H+ (R01513, EC 1.1.1.95). Catalysed by D-3-phosphoglycerate dehydrogenase / 2-oxoglutarate reductase: SMCB_1375.
Step 2: 3-Phosphonooxypyruvate <=> O-Phospho-L-serine. O-Phospho-L-serine + 2-Oxoglutarate <=> 3-Phosphonooxypyruvate + L-Glutamate (R04173, EC 2.6.1.52). Catalysed by phosphoserine aminotransferase: SMCB_0731.
Step 3: O-Phospho-L-serine => L-Serine. O-Phospho-L-serine + H2O <=> L-Serine + Orthophosphate (R00582, EC 3.1.3.3). Catalysed by phosphoserine phosphatase: SMCB_0410.

## Glycine cleavage system (module M00621, complete in this genome)
Step 1: Glycine + Lipoylprotein <=> [Protein]-S8-aminomethyldihydrolipoyllysine + CO2 (R03425, EC 1.4.4.2). Catalysed by glycine cleavage system P protein (glycine dehydrogenase): gcvP (SMCB_0741).
Step 2: [Protein]-S8-aminomethyldihydrolipoyllysine + Tetrahydrofolate <=> Dihydrolipoylprotein + 5,10-Methylenetetrahydrofolate + Ammonia (R04125, EC 2.1.2.10). Catalysed by glycine cleavage system T protein (aminomethyltransferase): SMCB_0743.
Step 3: Dihydrolipoylprotein => Lipoylprotein. Dihydrolipoylprotein + NAD+ <=> Lipoylprotein + NADH + H+ (R03815, EC 1.8.1.4). Catalysed by dihydrolipoyl dehydrogenase: SMCB_1105, SMCB_0980.
Step 4: From the substrate of step 2: Glycine + Tetrahydrofolate => Ammonia + 5,10-Methylenetetrahydrofolate. Glycine + Tetrahydrofolate + NAD+ <=> 5,10-Methylenetetrahydrofolate + Ammonia + CO2 + NADH + H+ (R01221, EC 1.4.1.27). Catalysed by glycine cleavage system P protein (glycine dehydrogenase): gcvP; dihydrolipoyl dehydrogenase: SMCB_1105, SMCB_0980; glycine cleavage system T protein (aminomethyltransferase): SMCB_0743; glycine cleavage system H protein: SMCB_0742.

## Further reactions
  Glycine <=> L-Serine. 5,10-Methylenetetrahydrofolate + Glycine + H2O <=> Tetrahydrofolate + L-Serine (R00945, EC 2.1.2.1). Catalysed by glycine hydroxymethyltransferase: glyA (SMCB_1480).
  L-Serine => Pyruvate. L-Serine <=> Pyruvate + Ammonia (R00220, EC 4.3.1.19). Catalysed by threonine dehydratase: ilvA (SMCB_1774).
  L-Threonine => 2-Oxobutanoate. L-Threonine <=> 2-Oxobutanoate + Ammonia (R00996, EC 4.3.1.19). Catalysed by threonine dehydratase: ilvA.
  L-Serine => Phosphatidylserine. CDP-diacylglycerol + L-Serine <=> CMP + Phosphatidylserine (R01800, EC 2.7.8.8). Catalysed by CDP-diacylglycerol---serine O-phosphatidyltransferase: pssA (SMCB_0400).
  L-Serine => L-Tryptophan. L-Serine + Indoleglycerol phosphate <=> L-Tryptophan + D-Glyceraldehyde 3-phosphate + H2O (R02722, EC 4.2.1.20). Catalysed by tryptophan synthase alpha chain: trpA (SMCB_1669); tryptophan synthase beta chain: trpB (SMCB_1668); tryptophan synthase beta chain: SMCB_0409.
  D-Glycerate <=> Hydroxypyruvate. D-Glycerate + NAD+ <=> Hydroxypyruvate + NADH + H+ (R01388, EC 1.1.1.81). Catalysed by glyoxylate/hydroxypyruvate/2-ketogluconate reductase: SMCB_1100, SMCB_0143.
  D-Glycerate <=> Hydroxypyruvate. D-Glycerate + NADP+ <=> Hydroxypyruvate + NADPH + H+ (R01392, EC 1.1.1.79, 1.1.1.81). Catalysed by glyoxylate/hydroxypyruvate/2-ketogluconate reductase: SMCB_1100, SMCB_0143.
  D-Glycerate => 2-Phospho-D-glycerate. D-Glycerate + ATP <=> 2-Phospho-D-glycerate + ADP (R08572, EC 2.7.1.165). Catalysed by glycerate 2-kinase: SMCB_0154.
  2-Phospho-D-glycerate <=> 3-Phospho-D-glycerate (R01518, EC 5.4.2.11). Catalysed by 2,3-bisphosphoglycerate-dependent phosphoglycerate mutase: gpmA (SMCB_1231); 2,3-bisphosphoglycerate-dependent phosphoglycerate mutase: SMCB_1725.

## Modules complete in this genome
  Serine biosynthesis, glycerate-3P => serine (M00020)
  Threonine biosynthesis, aspartate => homoserine => threonine (M00018)
  Glycine cleavage system (M00621)
